A KEGG organism pathway
Organism: Psychroflexus sp. ALD_RP9 (Prokaryotes > Bacteria > Bacteroidota > Psychroflexus)
The steps and any description are KEGG's general ones. This genome's genes are matched to them by orthology.
Only part of this genome's gene assignments is listed here.

Reactions
* 2-Hydroxymuconate semialdehyde => 2-Hydroxymuconate. 2-Hydroxymuconate semialdehyde + NAD+ + H2O <=> 2-Hydroxymuconate + NADH + H+ (R02762, EC 1.2.1.85). Catalysed by aminomuconate-semialdehyde/2-hydroxymuconate-6-semialdehyde dehydrogenase: IMZ30_02230.
* 3-Oxoadipyl-CoA => Succinyl-CoA + Acetyl-CoA. Succinyl-CoA + Acetyl-CoA <=> CoA + 3-Oxoadipyl-CoA (R00829, EC 2.3.1.16, 2.3.1.174). Catalysed by acetyl-CoA acyltransferase: IMZ30_01385; 3-oxoadipyl-CoA thiolase: pcaF (IMZ30_02825).
* 3-Hydroxypimeloyl-CoA => 3-Oxopimeloyl-CoA. 3-Hydroxypimeloyl-CoA + NAD+ <=> 3-Oxopimeloyl-CoA + NADH + H+ (R05305, EC 1.1.1.35). Catalysed by 3-hydroxyacyl-CoA dehydrogenase: IMZ30_01375.
* 3-Oxopimeloyl-CoA => Glutaryl-CoA. 3-Oxopimeloyl-CoA + CoA <=> Glutaryl-CoA + Acetyl-CoA (R05586, EC 2.3.1.16). Catalysed by acetyl-CoA acyltransferase: IMZ30_01385.
* Glutaryl-CoA => Crotonoyl-CoA. Glutaryl-CoA + Electron-transferring flavoprotein <=> Crotonoyl-CoA + Reduced electron-transferring flavoprotein + CO2 (R02488, EC 1.3.8.6). Catalysed by glutaryl-CoA dehydrogenase: IMZ30_03790.
* (S)-3-Hydroxybutanoyl-CoA => Acetoacetyl-CoA. (S)-3-Hydroxybutanoyl-CoA + NADP+ <=> Acetoacetyl-CoA + NADPH + H+ (R01976, EC 1.1.1.157). Catalysed by 3-hydroxybutyryl-CoA dehydrogenase: IMZ30_02845, IMZ30_10175.
* Acetoacetyl-CoA => Acetyl-CoA. 2 Acetyl-CoA <=> CoA + Acetoacetyl-CoA (R00238, EC 2.3.1.16, 2.3.1.9). Catalysed by acetyl-CoA C-acetyltransferase: IMZ30_11845; acetyl-CoA acyltransferase: IMZ30_01385.

Name of this pathway: Benzoate degradation - Psychroflexus sp. ALD_RP9
KEGG pathway psyd00362
Class: Metabolism > Xenobiotics biodegradation and metabolism
